Riboflavin biosynthesis in Undibacterium pigrum

Class: Cofactor biosynthesis. Proteins placed by automatic annotation (unreviewed entries).

Sub-pathway: 2-hydroxy-3-oxobutyl phosphate from D-ribulose 5-phosphate
Step 1 of 1: 3,4-dihydroxy-2-butanone-4-phosphate synthase (EC 4.1.99.12). Genes: ribB (DFR42_101116, A0A318JDH9), ribB (DFR42_1011101, A0A318JJA9)
  D-ribulose 5-phosphate = (2S)-2-hydroxy-3-oxobutyl phosphate + formate + H(+) [RHEA:18457]

Sub-pathway: 5-amino-6-(D-ribitylamino)uracil from GTP
Step 1 of 4: GTP cyclohydrolase II (EC 3.5.4.25). Genes: ribA (DFR42_10912, A0A318IZS9)
  GTP + 4 H2O = 2,5-diamino-6-hydroxy-4-(5-phosphoribosylamino)-pyrimidine + formate + 2 phosphate + 3 H(+) [RHEA:23704]
Step 2 of 4: diaminohydroxyphosphoribosylaminopyrimidine deaminase (EC 3.5.4.26); 5-amino-6-(5-phosphoribosylamino)uracil reductase (EC 1.1.1.193). Genes: DFR42_1011270 (A0A318JJZ3)
  2,5-diamino-6-hydroxy-4-(5-phosphoribosylamino)-pyrimidine + H2O + H(+) = 5-amino-6-(5-phospho-D-ribosylamino)uracil + NH4(+) [RHEA:21868]
  5-amino-6-(5-phospho-D-ribitylamino)uracil + NADP(+) = 5-amino-6-(5-phospho-D-ribosylamino)uracil + NADPH + H(+) [RHEA:17845]

Sub-pathway: riboflavin from 2-hydroxy-3-oxobutyl phosphate and 5-amino-6-(D-ribitylamino)uracil
Step 1 of 2: 6,7-dimethyl-8-ribityllumazine synthase (EC 2.5.1.78). Genes: ribH (DFR42_101117, A0A318JAK2)
  (2S)-2-hydroxy-3-oxobutyl phosphate + 5-amino-6-(D-ribitylamino)uracil = 6,7-dimethyl-8-(1-D-ribityl)lumazine + phosphate + 2 H2O + H(+) [RHEA:26152]
